One subsystem of Path2Models BMID000000141085, a genome-scale metabolic model of Emericella nidulans (strain FGSC A4 / ATCC 38163 / CBS 112.46 / NRRL 194 / M139): 24 reactions and 32 genes.
The model assigns no subsystems; reactions are grouped by the KEGG pathway of their KEGG reaction, so a group may be only a fragment of its pathway. Arrows are two-way because the pipeline did not curate directions.

reaction | equation | compartment | EC | gene rule | PMID
D-fructose-1,6-bisphosphate D-glyceraldehyde-3-phosphate-lyase (glycerone-phosphate-forming) | D-fructofuranose 1,6-bisphosphate(4-) <=> D-glyceraldehyde 3-phosphate + glycerone phosphate | intracellular | 4.1.2.13 | AN2334_2 or AN2875_2 | -
ATP:glycerone phosphotransferase | H(+) + ADP + glycerone phosphate <=> ATP + glycerone | intracellular | 2.7.1.29 | AN0034_2 | -
ATP:D-fructose-6-phosphate 1-phosphotransferase | H(+) + D-fructofuranose 1,6-bisphosphate(4-) + ADP <=> ATP + beta-D-fructofuranose 6-phosphate(2-) | intracellular | 2.7.1.11 | AN3223_2 or AN5604_2 | -
D-Fructose-1,6-bisphosphate 1-phosphohydrolase | H2O + D-fructofuranose 1,6-bisphosphate(4-) <=> beta-D-fructofuranose 6-phosphate(2-) + phosphate | intracellular | 3.1.3.11 | AN5604_2 or AN3223_2 | -
Acetate:CoA ligase (AMP-forming) | diphosphate(3-) + AMP + acetyl-CoA(4-) <=> CoA + acetate + ATP | intracellular | 6.2.1.1 | AN5626_2 | -
ATP:acetate phosphotransferase | acetyl phosphate(2-) + ADP <=> acetate + ATP | intracellular | 2.7.2.1, 2.7.2.15 | AN4914_2 | -
3-Phosphoserine:2-oxoglutarate aminotransferase | 2-oxoglutarate + O-phospho-L-serine <=> 3-phospho-hydroxypyruvate + L-glutamate | intracellular | 2.6.1.52 | AN2409_2 | -
3-Phospho-D-glycerate:NAD+ 2-oxidoreductase | H(+) + NADH(2-) + 3-phospho-hydroxypyruvate <=> 3-phospho-D-glycerate + NAD(+) | intracellular | 1.1.1.95 | AN8866_2 | -
2-Phospho-D-glycerate 2,3-phosphomutase | 3-phospho-D-glycerate <=> 2-phospho-D-glycerate | intracellular | 5.4.2.1, 5.4.2.4 | AN3059_2 or AN8720_2 | -
2-phospho-D-glycerate hydro-lyase (phosphoenolpyruvate-forming) | H2O + phosphoenolpyruvate <=> 2-phospho-D-glycerate | intracellular | 4.2.1.11 | AN5746_2 | -
(S)-malate:NAD+ oxidoreductase | H(+) + NADH(2-) + oxaloacetate <=> NAD(+) + (S)-malate | intracellular | 1.1.1.299, 1.1.1.37, 1.1.1.38 | AN6499_2 or AN6717_2 | -
D-Glycerate:NAD+ 2-oxidoreductase | H(+) + NADH(2-) + 3-hydroxypyruvate <=> D-glycerate + NAD(+) | intracellular | 1.1.1.26, 1.1.1.29, 1.1.1.79, 1.1.1.81 | AN0701_2 | -
Formate:NAD+ oxidoreductase | formate + NAD(+) <=> NADH(2-) + CO(2) | intracellular | 1.2.1.2 | AN6525_2 | -
pyruvate:ferredoxin 2-oxidoreductase (CoA-acetylating) | H(+) + CO(2) + reduced ferredoxin + acetyl-CoA(4-) <=> CoA + oxidized ferredoxin + pyruvate | intracellular | 1.2.7.-, 1.2.7.1 | AN5162_2 or AN6708_2 or AN9403_2 | -
ATP:pyruvate,water phosphotransferase | H2O + pyruvate + ATP <=> 2 H(+) + AMP + phosphoenolpyruvate + phosphate | intracellular | 2.7.9.2 | AN5843_2 or AN5210_2 | -
phosphate:oxaloacetate carboxy-lyase (adding phosphate;phosphoenolpyruvate-forming) | H(+) + oxaloacetate + phosphate <=> CO(2) + H2O + phosphoenolpyruvate | intracellular | 4.1.1.31 | AN1918_2 | -
S-(hydroxymethyl)glutathione dehydrogenase | H(+) + NADH(2-) + S-formylglutathionate(1-) <=> S-(hydroxymethyl)glutathione(1-) + NAD(+) | intracellular | 1.-.-.-, 1.1.1.284 | AN7632_2 | -
methanol:NAD+ oxidoreductase | H(+) + NADH(2-) + formaldehyde <=> methanol + NAD(+) | intracellular | 1.1.1.244 | AN5918_2 or AN7388_2 or AN8553_2 or AN8637_2 or AN9339_2 | -
Methanol:oxygen oxidereductase | hydrogen peroxide + formaldehyde <=> methanol + dioxygen | intracellular | 1.1.3.13 | AN5918_2 or AN7388_2 or AN8553_2 or AN8637_2 or AN9339_2 | -
methanol:ferricytochrome-c oxidoreductase | 2 H(+) + 2 ferrocytochrome c + formaldehyde <=> methanol + 2 ferricytochrome c | intracellular | 1.1.2.7 | AN5918_2 or AN7388_2 or AN8553_2 or AN8637_2 or AN9339_2 | -
S-Formylglutathione hydrolase | H2O + S-formylglutathionate(1-) <=> H(+) + formate + glutathione | intracellular | 3.1.2.12 | AN8782_2 | -
L-Serine:glyoxylate aminotransferase | L-serine + glyoxylate <=> glycine + 3-hydroxypyruvate | intracellular | 2.6.1.45 | AN1342_2 or AN3058_2 | -
5,10-Methylenetetrahydrofolate:glycine hydroxymethyltransferase | (6R)-5,10-methylenetetrahydrofolate + H2O + glycine <=> L-serine + (6S)-5,6,7,8-tetrahydrofolate | intracellular | 2.1.2.1 | AN3058_2 or AN1198_2 | -
5,10-methylenetetrahydromethanopterin:glycine hydroxymethyltransferase | H2O + glycine + 5,10-methylenetetrahydromethanopterin(3-) <=> L-serine + 5,6,7,8-tetrahydromethanopterin(3-) | intracellular | 2.1.2.-, 2.1.2.1 | AN3058_2 | -

Subsystem: Methane metabolism